Organism: Cellulophaga algicola DSM 14237. Proteins placed by automatic annotation (unreviewed entries).

Member: phosphatidylglycerol--prolipoprotein diacylglyceryl transferase (EC 2.5.1.145). Genes: lgt (Celal_0504, E6XBK8)
  L-cysteinyl-[prolipoprotein] + a 1,2-diacyl-sn-glycero-3-phospho-(1'-sn-glycerol) = an S-1,2-diacyl-sn-glyceryl-L-cysteinyl-[prolipoprotein] + sn-glycerol 1-phosphate + H(+) [RHEA:56712]

Pathway: lipoprotein biosynthesis (diacylglyceryl transfer) (protein modification) in Cellulophaga algicola DSM 14237.
